Oxidoreductases: acting on a peroxide as acceptor (EC 1.11) in the metabolic network seed_Seed272634_1 of Mycoplasma pneumoniae (strain ATCC 29342 / M129 / Subtype 1) (Mycoplasmoides pneumoniae)

- hydrogen peroxide reductase (thioredoxin) (rxn09296): H2O2 + Thioredoxin => trdox + 2 H2O [cytoplasm]. Genes: peg.263. EC 1.11.1.-
